Organism: Ramazzottius varieornatus. Proteins placed by automatic annotation (unreviewed entries).

Member: tRNA 4-demethylwyosine synthase (AdoMet-dependent) (EC 4.1.3.44). Genes: RvY_15766-1 (RvY_15766, A0A1D1VX72)
  N(1)-methylguanosine(37) in tRNA(Phe) + pyruvate + S-adenosyl-L-methionine = 4-demethylwyosine(37) in tRNA(Phe) + 5'-deoxyadenosine + L-methionine + CO2 + H2O [RHEA:36347]
Member: tRNA(Phe) 7-[(3-amino-3-carboxypropyl)-4-demethylwyosine(37)-N(4)]-methyltransferase (EC 2.1.1.282). Genes: RvY_08208-1 (RvY_08208, A0A1D1V518)
  4-demethyl-7-[(3S)-3-amino-3-carboxypropyl]wyosine(37) in tRNA(Phe) + S-adenosyl-L-methionine = 7-[(3S)-3-amino-3-carboxypropyl]wyosine(37) in tRNA(Phe) + S-adenosyl-L-homocysteine + H(+) [RHEA:36635]

Pathway: wybutosine-tRNA(Phe) biosynthesis (trna modification) in Ramazzottius varieornatus.
